# Terpenoid backbone biosynthesis - Ursus arctos (brown bear)
KEGG pathway uah00900
Organism: Ursus arctos (brown bear) (Eukaryotes > Animals > Mammals > Carnivora)
The steps and any description are KEGG's general ones. This genome's genes are matched to them by orthology.
Class: Metabolism > Metabolism of terpenoids and polyketides

Terpenoids, also known as isoprenoids, are a large class of natural products consisting of isoprene (C5) units. There are two biosynthetic pathways, the mevalonate pathway and the non-mevalonate pathway or the MEP/DOXP pathway, for the terpenoid building blocks: isopentenyl diphosphate (IPP) and dimethylallyl diphosphate (DMAPP). The action of prenyltransferases then generates higher-order building blocks: geranyl diphosphate (GPP), farsenyl diphosphate (FPP), and geranylgeranyl diphosphate (GGPP), which are the precursors of monoterpenoids (C10), sesquiterpenoids (C15), and diterpenoids (C20), respectively. Condensation of these building blocks gives rise to the precursors of sterols (C30) and carotenoids (C40). The MEP/DOXP pathway is absent in higher animals and fungi, but in green plants the MEP/DOXP and mevalonate pathways co-exist in separate cellular compartments. The MEP/DOXP pathway, operating in the plastids, is responsible for the formation of essential oil monoterpenes and linalyl acetate, some sesquiterpenes, diterpenes, and carotenoids and phytol. The mevalonate pathway, operating in the cytosol, gives rise to triterpenes, sterols, and most sesquiterpenes.

C5 isoprenoid biosynthesis, mevalonate pathway (module M00095, complete in this genome)
1. Acetyl-CoA <=> Acetoacetyl-CoA. 2 Acetyl-CoA <=> CoA + Acetoacetyl-CoA (R00238, EC 2.3.1.9). Catalysed by acetyl-CoA C-acetyltransferase: ACAT2 (113259619), ACAT1 (113260100).
2. Acetoacetyl-CoA + Acetyl-CoA => (S)-3-Hydroxy-3-methylglutaryl-CoA. (S)-3-Hydroxy-3-methylglutaryl-CoA + CoA <=> Acetyl-CoA + H2O + Acetoacetyl-CoA (R01978, EC 2.3.3.10). Catalysed by hydroxymethylglutaryl-CoA synthase: HMGCS2 (113244359), HMGCS1 (113260955).
3. (S)-3-Hydroxy-3-methylglutaryl-CoA => (R)-Mevalonate. (R)-Mevalonate + CoA + 2 NADP+ <=> (S)-3-Hydroxy-3-methylglutaryl-CoA + 2 NADPH + 2 H+ (R02082, EC 1.1.1.34). Catalysed by hydroxymethylglutaryl-CoA reductase (NADPH): HMGCR (113255200).
4. (R)-Mevalonate => (R)-5-Phosphomevalonate. ATP + (R)-Mevalonate <=> ADP + (R)-5-Phosphomevalonate (R02245, EC 2.7.1.36). Catalysed by mevalonate kinase: MVK (113267089).
5. (R)-5-Phosphomevalonate => (R)-5-Diphosphomevalonate. ATP + (R)-5-Phosphomevalonate <=> ADP + (R)-5-Diphosphomevalonate (R03245, EC 2.7.4.2). Catalysed by phosphomevalonate kinase: PMVK (113245301).
6. (R)-5-Diphosphomevalonate => Isopentenyl diphosphate. ATP + (R)-5-Diphosphomevalonate <=> ADP + Orthophosphate + Isopentenyl diphosphate + CO2 (R01121, EC 4.1.1.33). Catalysed by diphosphomevalonate decarboxylase: MVD (113252150).
7. Isopentenyl diphosphate <=> Dimethylallyl diphosphate (R01123, EC 5.3.3.2). Catalysed by isopentenyl-diphosphate Delta-isomerase: IDI1 (113241107).

C10-C20 isoprenoid biosynthesis, non-plant eukaryotes (module M00367, complete in this genome)
1. Dimethylallyl diphosphate + Isopentenyl diphosphate => Geranyl diphosphate. Dimethylallyl diphosphate + Isopentenyl diphosphate <=> Diphosphate + Geranyl diphosphate (R01658, EC 2.5.1.1). Catalysed by farnesyl diphosphate synthase: FDPS (113245269); geranylgeranyl diphosphate synthase, type III: GGPS1 (113259002).
2. Geranyl diphosphate + Isopentenyl diphosphate => trans,trans-Farnesyl diphosphate. Geranyl diphosphate + Isopentenyl diphosphate <=> Diphosphate + trans,trans-Farnesyl diphosphate (R02003, EC 2.5.1.10). Catalysed by farnesyl diphosphate synthase: FDPS; geranylgeranyl diphosphate synthase, type III: GGPS1.
3. trans,trans-Farnesyl diphosphate + Isopentenyl diphosphate => Geranylgeranyl diphosphate. trans,trans-Farnesyl diphosphate + Isopentenyl diphosphate <=> Diphosphate + Geranylgeranyl diphosphate (R02061, EC 2.5.1.29). Catalysed by geranylgeranyl diphosphate synthase, type III: GGPS1.

Further reactions
* trans,trans-Farnesyl diphosphate => ditrans,polycis-Polyprenyl diphosphate. trans,trans-Farnesyl diphosphate + n Isopentenyl diphosphate <=> ditrans,polycis-Polyprenyl diphosphate + n Diphosphate (R05556, EC 2.5.1.87). Catalysed by ditrans,polycis-polyprenyl diphosphate synthase: DHDDS (113268456); dehydrodolichyl diphosphate syntase complex subunit NUS1: NUS1 (113259390).
* trans,trans-Farnesyl diphosphate => all-trans-Decaprenyl diphosphate. trans,trans-Farnesyl diphosphate + 7 Isopentenyl diphosphate <=> all-trans-Decaprenyl diphosphate + 7 Diphosphate (R09249, EC 2.5.1.91). Catalysed by decaprenyl-diphosphate synthase subunit 1: PDSS1 (113248692); decaprenyl-diphosphate synthase subunit 2: PDSS2 (113264772).
* trans,trans-Farnesyl diphosphate => S-Farnesyl protein. trans,trans-Farnesyl diphosphate + Protein-cysteine <=> S-Farnesyl protein + Diphosphate (R09844, EC 2.5.1.58). Catalysed by protein farnesyltransferase subunit beta: FNTB (113246287); protein farnesyltransferase/geranylgeranyltransferase type-1 subunit alpha: FNTA (113245570).
* S-Farnesyl protein => Protein C-terminal S-farnesyl-L-cysteine. S-Farnesyl protein + H2O <=> Protein C-terminal S-farnesyl-L-cysteine + Peptide (R09845, EC 3.4.24.84). Catalysed by STE24 endopeptidase: ZMPSTE24 (113268234); intramembrane prenyl-peptidase: RCE1 (113244049).
* Protein C-terminal S-farnesyl-L-cysteine => Protein C-terminal S-farnesyl-L-cysteine methyl ester. S-Adenosyl-L-methionine + Protein C-terminal S-farnesyl-L-cysteine <=> S-Adenosyl-L-homocysteine + Protein C-terminal S-farnesyl-L-cysteine methyl ester (R04496, EC 2.1.1.100). Catalysed by protein-S-isoprenylcysteine O-methyltransferase: ICMT (113270577).
* Farnesylcysteine => 2-trans,6-trans-Farnesal. Farnesylcysteine + Oxygen + H2O <=> 2-trans,6-trans-Farnesal + L-Cysteine + Hydrogen peroxide (R09562, EC 1.8.3.5, 1.8.3.6). Catalysed by prenylcysteine oxidase / farnesylcysteine lyase: PCYOX1 (113244236).

Compounds on the reference map, across all species
Pyruvate; Acetyl-CoA; D-Glyceraldehyde 3-phosphate; Isopentenyl diphosphate; Dimethylallyl diphosphate; Acetoacetyl-CoA; Geranyl diphosphate; Geranylgeranyl diphosphate; (S)-3-Hydroxy-3-methylglutaryl-CoA; (R)-Mevalonate; trans,trans-Farnesyl diphosphate; (R)-5-Phosphomevalonate; (2E,6E)-Farnesol; (R)-5-Diphosphomevalonate; all-trans-Hexaprenyl diphosphate; cis-1,4-Polyisoprene; 2-trans,6-trans-Farnesal; all-trans-Nonaprenyl diphosphate; all-trans-Octaprenyl diphosphate; all-trans-Heptaprenyl diphosphate; all-trans-Pentaprenyl diphosphate; Protein C-terminal S-farnesyl-L-cysteine; di-trans,poly-cis-Undecaprenyl diphosphate; Protein C-terminal S-farnesyl-L-cysteine methyl ester; Phytyl diphosphate; ditrans,polycis-Polyprenyl diphosphate; Polyprenol; 2-C-Methyl-D-erythritol 4-phosphate; 4-(Cytidine 5'-diphospho)-2-C-methyl-D-erythritol; 2-Phospho-4-(cytidine 5'-diphospho)-2-C-methyl-D-erythritol; 1-Deoxy-D-xylulose 5-phosphate; 2-C-Methyl-D-erythritol 2,4-cyclodiphosphate; 1-Hydroxy-2-methyl-2-butenyl 4-diphosphate; Isoprene; 2-cis,6-trans-Farnesyl diphosphate; all-trans-Decaprenyl diphosphate; trans,octacis-Decaprenyl diphosphate; Farnesylcysteine; 2-cis,6-cis-Farnesyl diphosphate; tritrans,heptacis-Undecaprenyl diphosphate; trans,polycis-Polyprenyl diphosphate; S-Farnesyl protein; trans,trans-Farnesyl phosphate; Isopentenyl phosphate; (R)-Mevalonate 3-phosphate; (R)-Mevalonate 3,5-bisphosphate; trans-Anhydromevalonate 5-phosphate

Modules complete in this genome
* C10-C20 isoprenoid biosynthesis, non-plant eukaryotes (M00367)
* C5 isoprenoid biosynthesis, mevalonate pathway (M00095)

Related pathways
* Glycolysis / Gluconeogenesis; Steroid biosynthesis; Ubiquinone and other terpenoid-quinone biosynthesis; Cysteine and methionine metabolism; N-Glycan biosynthesis
